Organism: Avicennia marina
Source: MapMan bin assignment (PLAZA 5.0)

Ribonucleotide (RN) anabolism (12):
MSTRG.8270, MSTRG.16876, MSTRG.16470, MSTRG.27866, MSTRG.927, MSTRG.5204, MSTRG.269, MSTRG.16020, MSTRG.7527, MSTRG.25019, MSTRG.16368, MSTRG.20022

GMP biosynthesis (6):
MSTRG.7084, MSTRG.26820, MSTRG.15974, MSTRG.7834, MSTRG.10210, MSTRG.11981

Salvage pathway (7):
MSTRG.11146, MSTRG.1939, MSTRG.22225, MSTRG.22751, MSTRG.24370, MSTRG.26702, MSTRG.4704

Phosphotransfers (14):
MSTRG.26312, MSTRG.3982, MSTRG.3089, MSTRG.24085, MSTRG.27451, MSTRG.11287, MSTRG.19875, MSTRG.22908, MSTRG.25453, MSTRG.10824, MSTRG.24760, MSTRG.8159, MSTRG.1532, MSTRG.10293

Catabolism (11):
MSTRG.1275, MSTRG.18423, MSTRG.19249, MSTRG.20436, MSTRG.21238, MSTRG.24548, MSTRG.24699, MSTRG.4977, MSTRG.6640, MSTRG.7329, MSTRG.9035

Extracellular ATP (11):
MSTRG.8368, MSTRG.11297, MSTRG.1686, MSTRG.10036, MSTRG.27275, MSTRG.14670, MSTRG.13173, MSTRG.7799, MSTRG.179, MSTRG.701, MSTRG.22931

MapMan bin: Nucleotide metabolism > purines
Identifier: 6.1
Parent bin: Nucleotide metabolism
Child terms with annotated genes: Nucleotide metabolism > purines > ribonucleotide (RN) anabolism (12); Nucleotide metabolism > purines > GMP biosynthesis (6); Nucleotide metabolism > purines > salvage pathway (7); Nucleotide metabolism > purines > phosphotransfers (14); Nucleotide metabolism > purines > catabolism (11); Nucleotide metabolism > purines > extracellular ATP (11)
